cell > motility > eukaryotes > axonemal dyneins > inner arm > monomeric species;cell > motility
Chlamydomonas reinhardtii, MapMan bin assignment (MapMan 3, JGI v5.5)

Parent bin: cell > motility > eukaryotes > axonemal dyneins > inner arm > monomeric species;cell
Child terms with annotated genes: cell > motility > eukaryotes > axonemal dyneins > inner arm > monomeric species;cell > motility > eukaryotes (6)

cell > motility > eukaryotes > axonemal dyneins > inner arm > monomeric species;cell > motility > eukaryotes (6):
- CHLRE_14g624950v5 (uncharacterized protein)
- CHLRE_11g468450v5 (uncharacterized protein)
- CHLRE_09g403800v5 (uncharacterized protein)
- CHLRE_03g145127v5 (uncharacterized protein)
- CHLRE_12g484250v5 (uncharacterized protein)
- CHLRE_11g476050v5 (uncharacterized protein)
